Polypeptide chain elongation in Corynespora cassiicola Philippines

Class: Protein biosynthesis. Proteins placed by automatic annotation (unreviewed entries).

Member. Genes: BS50DRAFT_570680 (A0A2T2P195)
  ATP + H2O = ADP + phosphate + H(+) [RHEA:13065]
Other members. Genes: MEF1 (BS50DRAFT_571466, A0A2T2NXN1)
